# Pag.A18G000975.4.v3.1
Organism: Populus alba x Populus glandulosa

Ligands in cell-cell communication lists:
Pag.B17G001418.1.v3.1: listed by PlantPhoneDB; from orthologs
Pag.B17G001418.4.v3.1: listed by PlantPhoneDB; from orthologs